# Cell cycle organisation > organelle division > plastid division > FtsZ ring placement > assembly factor (ARC3)

Organism: Capsicum annuum
Source: MapMan bin assignment (PLAZA 5.0)

Genes assigned to this bin (1):
- CAN.G282.84

Identifier: 13.6.1.2.4
Parent bin: Cell cycle organisation > organelle division > plastid division > FtsZ ring placement
